EMBL GEMs Corynebacterium camporealensis DSM 44610, a genome-scale metabolic model of Corynebacterium camporealensis DSM 44610: subsystems with one or two reactions
The model file names no subsystems; reactions are grouped by the subsystem or pathway that their identifiers have in BiGG, VMH, KEGG or MetaCyc, so a group may be only a fragment of its pathway.

1. 3-oxoadipyl-CoA thiolase, EC 2.3.1.174
   CoA + 3-Oxoadipyl-CoA → Acetyl-CoA + Succinyl-CoA  (cytosol)
   Genes: WP_035106150.1 or WP_035106843.1
Subsystem: Benzoate degradation

1. 4 carboxy 2 hydroxymuconate 6 semialdehyde dehydrogenase, EC 1.2.1.60
   H2O + NAD+ + 2-Hydroxy-5-carboxymethylmuconate-Semialdehyde → 2 H+ + NADH + 5-Carboxymethyl-2-hydroxymuconate  (cytosol)
2. 2-hydroxyhepta-2,4-diene-1,7-dioate isomerase
   2-Hydroxyhepta-2-4-dienedioate ⇌ 2-Oxohept-3-ene-1,7-dioate  (cytosol)
   Genes: WP_035107211.1
Subsystem: Tyrosine metabolism

1. Phosphoacetylglucosamine mutase, EC 5.4.2.3
   N-Acetyl-D-glucosamine 6-phosphate ⇌ N-Acetyl-D-glucosamine 1-phosphate  (cytosol)
   Genes: WP_035106605.1
Subsystem: Aminosugars metabolism

1. Acetyl-CoA synthase (propionate), EC 6.2.1.17
   ATP + CoA + Propionate (n-C3:0) → AMP + Propanoyl-CoA + Diphosphate  (cytosol)
   Genes: WP_035107181.1
Subsystem: Propanoate metabolism

1. Adenylate kinase (Inorganic triphosphate), EC 2.7.4.3
   AMP + Inorganic triphosphate ⇌ ADP + Diphosphate  (cytosol)
   Genes: WP_035106582.1
2. 5-Methylcytosine aminohydrolase, EC 3.5.4.1
   H+ + H2O + 5-Methylcytosine ⇌ Ammonium + Thymine  (cytosol)
   Genes: WP_035106195.1
Subsystem: Nucleotide Metabolism

1. Phosphoribosylaminoimidazole carboxylase, EC 4.1.1.21
   5-amino-1-(5-phospho-D-ribosyl)imidazole + CO2 ⇌ 5-amino-1-(5-phospho-D-ribosyl)imidazole-4-carboxylate + H+  (cytosol)
   Genes: (WP_035106745.1 and WP_035106746.1) or (WP_035106745.1 and WP_035106865.1)
Subsystem: IMP Biosynthesis

1. Aldehyde dehydrogenase  aminoacetaldehyde  NAD
   H2O + NAD+ + Aminoacetaldehyde → Glycine + H+ + NADH  (cytosol)
2. FORAMD, EC 3.5.1.49
   H2O + Formamide → Formate + Ammonium  (cytosol)
   Genes: WP_035105408.1
Subsystem: Carbohydrates and related molecules

1. S-adenosylmethione:2-demthylmenaquinone methyltransferase (menaquinone 8)
   2-Demethylmenaquinone 8 + S-Adenosyl-L-methionine + H+ → S-Adenosyl-L-homocysteine + Menaquinol 8  (cytosol)
   Genes: WP_035106489.1
Subsystem: Ubiquinone Biosynthesis

1. B alanine pyruvate aminotransferase, EC 2.6.1.18
   Beta-Alanine + Pyruvate ⇌ L-Alanine + Malonate semialdehyde  (cytosol)
Subsystem: beta-Alanine metabolism

1. Betaine-aldehyde dehydrogenase, EC 1.2.1.8
   Betaine aldehyde + H2O + NADP+ → Glycine betaine + 2 H+ + NADPH  (cytosol)
   Genes: WP_035106046.1
Subsystem: Alternate Carbon and Nitrogen source, Amines and Polyamines Metabolism

1. Benzoylsuccinyl-CoA thiolase
   CoA + 4 H+ + O-Succinylbenzoyl-CoA ⇌ Succinyl-CoA + Benzoyl-CoA  (cytosol)
2. Succinyl:benzoate CoA transferase
   4 H+ + Succinyl-CoA + Benzoate ⇌ Succinate + Benzoyl-CoA  (cytosol)
Subsystem: Aromatic Compound degradation

1. Choline dehydrogenase, EC 1.1.1.1
   Choline + NAD+ → Betaine aldehyde + H+ + NADH  (cytosol)
   Genes: WP_046453128.1
Subsystem: Other Amino Acid Metabolism

1. DCTP deaminase, EC 3.5.4.13
   CTP + H+ + H2O → Ammonium + UTP  (cytosol)
   Genes: WP_035106382.1
2. Pyrimidine-nucleoside phosphorylase (cytosine), EC 2.4.2.2
   Cytosine + Alpha-D-Ribose 1-phosphate → Cytidine + Phosphate  (cytosol)
Subsystem: Pyrimidine metabolism

1. Dihydroxyacetone kinase, EC 2.7.1.29
   ATP + Dihydroxyacetone → ADP + Dihydroxyacetone phosphate + H+  (cytosol)
   Genes: WP_035105381.1
Subsystem: Glycerolipid metabolism

1. Dihydroneopterin aldolase
   Dihydroneopterin → Glycolaldehyde + 2 Amino 4 hydroxy 6 hydroxymethyl 7 8 dihydropteridine  (cytosol)
2. PABB, EC 2.6.1.85
   Chorismate + Ammonium → 4-amino-4-deoxychorismate + H2O  (cytosol)
   Genes: WP_046453295.1
Subsystem: Folate biosynthesis

1. DHORD3, EC 1.3.3.1
   (S)-Dihydroorotate + Menaquinone 6 ⇌ Orotate + Menaquinol 6  (cytosol)
   Genes: WP_035104652.1
Subsystem: UTP/CTP de novo Synthesis

1. GTP cyclohydrolase II
   GTP + 3 H2O → Formate + 2 H+ + Diphosphate + 2 5 Diamino 6 hydroxy 4 5 phosphoribosylamino pyrimidine  (cytosol)
   Genes: WP_035104719.1
2. Diaminohydroxyphosphoribosylaminopyrimidine deaminase
   H+ + H2O + 2 5 Diamino 6 hydroxy 4 5 phosphoribosylamino pyrimidine → 5-Amino-6-(5'-phosphoribosylamino)uracil + Ammonium  (cytosol)
   Genes: WP_035104721.1
Subsystem: Riboflavin metabolism

1. Menaquinone:FAD oxidoreductase
   FADH2 + Menaquinone 8 → FAD + Menaquinol 8  (cytosol)
   Genes: WP_035105616.1 and WP_035105617.1 and WP_046453570.1
2. NAD:FAD oxidoreductase
   FADH2 + 2 NAD+ + Ferredoxin (reduced form 4:2) ⇌ FAD + 2 NADH + Ferredoxin (oxidized form 4:2)  (cytosol)
   Genes: WP_035105616.1 and WP_035105617.1
Subsystem: Energy Metabolism

1. Formate dehydrogenase, EC 1.2.1.2
   Formate + NAD+ → CO2 + NADH  (cytosol)
   Genes: WP_035106561.1 and WP_035106565.1
Subsystem: Methane metabolism

1. FMN reductase  NADPH dependent
   FMN + H+ + NADPH → NADP+ + Flavin mononucleotide reduced  (cytosol)
Subsystem: Membrane bioenergetics

1. Fumarate reductase / succinate dehydrogenase (irreversible) (periplasmic, membrane potential dissipating)
   Menaquinone 8 [cytosol] + Succinate [cytosol] + 2 H+ [periplasm] → Fumarate [cytosol] + 2 H+ [cytosol] + Menaquinol 8 [cytosol]
   Genes: WP_035107258.1 and WP_035107261.1 and WP_035107264.1
Subsystem: Central Metabolism

1. Glycine cleavage complex, EC 2.1.2.10
   5,6,7,8-Tetrahydrofolate + S Aminomethyldihydrolipoylprotein → 5,10-Methylenetetrahydrofolate + Ammonium + Dihydrolipolprotein  (cytosol)
   Genes: WP_046453464.1 or (WP_035105277.1 and WP_046453464.1)
Subsystem: One carbon pool by folate

1. GLYCL 2, EC 2.1.2.10
   CO2 + 5,10-Methylenetetrahydrofolate + NADH + Ammonium → Glycine + NAD+ + 5,6,7,8-Tetrahydrofolate  (cytosol)
   Genes: WP_046453464.1
2. Carboxylic acid dissociation
   CO2 + H2O ⇌ Carbonic acid  (cytosol)
   Genes: WP_035104428.1
Subsystem: Nitrogen metabolism

1. HCO3 equilibration reaction, EC 4.2.1.1
   CO2 + H2O ⇌ H+ + Bicarbonate  (cytosol)
   Genes: WP_035104428.1 (can also be spontaneous)
Subsystem: Butanoate metabolism

1. HSDx, EC 1.1.1.3
   L-Homoserine + NAD+ ⇌ L-Aspartate 4-semialdehyde + H+ + NADH  (cytosol)
   Genes: WP_035105663.1
2. L-allo-Threonine Aldolase, EC 4.1.2.5
   L-Allo-threonine → Acetaldehyde + Glycine  (cytosol)
Subsystem: Glycine, serine, alanine, and threonine metabolism

1. Potassium transport out via proton antiport
   Potassium [cytosol] + H+ [extracellular space] → H+ [cytosol] + Potassium [extracellular space]
   Genes: WP_035104374.1 or WP_035104376.1 or WP_046453552.1
Subsystem: Channel-type facilitator

1. Mannose 1 phosphate guanylyltransferase, EC 2.7.7.13
   GTP + H+ + D-Mannose 1-phosphate → GDP-D-mannose + Diphosphate  (cytosol)
   Genes: WP_035106859.1
Subsystem: Fructose and mannose metabolism

1. Myo Inositol 1 phosphate synthase, EC 5.5.1.4
   D-Glucose 6-phosphate → 1D-myo-Inositol 1-phosphate  (cytosol)
   Genes: WP_046453348.1 or WP_046453604.1
Subsystem: Inositol phosphate metabolism

1. Methylmalonate-semialdehyde dehydrogenase (propanol), EC 1.2.1.87
   CoA + NAD+ + Propanal ⇌ H+ + NADH + Propanoyl-CoA  (cytosol)
   Genes: WP_035107191.1
Subsystem: 1 2 Propanediol Catabolism

1. Methylmalonate-semialdehyde dehydrogenase (malonic semialdehyde), EC 1.2.1.27
   CoA + Malonate semialdehyde + NAD+ → Acetyl-CoA + CO2 + NADH  (cytosol)
   Genes: WP_035107191.1
Subsystem: Inositol Metabolism

1. NAPRTase, EC 2.4.2.11
   H+ + Nicotinate + 5-Phospho-alpha-D-ribose 1-diphosphate → Nicotinate D-ribonucleotide + Diphosphate  (cytosol)
   Genes: WP_035107220.1
Subsystem: Nicotinate and nicotinamide metabolism

1. Nucleoside diphosphate kinase  ATPIDP, EC 2.7.4.6
   ATP + IDP → ADP + ITP  (cytosol)
   Genes: WP_035105876.1
Subsystem: Purine metabolism

1. Ammomnium proton dissociation
   H+ + Ammonia ⇌ Ammonium  (cytosol)
   Genes: none (spontaneous)
Subsystem: Other

1. Nicotinamide ribonucleotide phosphohydrolase, EC 3.1.3.5
   H2O + NMN → Phosphate + N Ribosylnicotinamide C11H15N2O5  (cytosol)
Subsystem: NAD Metabolism

1. Nucleoside-triphosphatase (ATP), EC 3.6.4.9
   ATP + H2O → ADP + H+ + Phosphate  (cytosol)
   Genes: WP_035104316.1 or WP_035106891.1 or WP_046453382.1
2. ATP maintenance requirement, EC 3.6.1.15, 3.6.1.3, 3.6.1.5
   ATP + H2O → ADP + H+ + Phosphate  (cytosol)
   Genes: none (spontaneous)
Subsystem: Biomass and maintenance functions

1. Pyruvate dehydrogenase (lipoamide), EC 1.2.4.1
   H+ + Pyruvate + Lipoamide → CO2 + S-Acetyldihydrolipoamide  (cytosol)
   Genes: WP_035107265.1
2. Pyruvate dehydrogenase (dihydrolipoamide) reversible, EC 2.3.1.12
   CoA + S-Acetyldihydrolipoamide ⇌ Acetyl-CoA + Dihydrolipoamide  (cytosol)
Subsystem: Gluconeogenesis

1. Polyphosphate kinase
   ATP + Diphosphate → ADP + Inorganic triphosphate  (cytosol)
   Genes: WP_035107209.1
2. Polyphosphate kinase
   ATP + Phosphate → ADP + Diphosphate  (cytosol)
   Genes: WP_035107209.1
Subsystem: Respiration

1. 4'-Phosphopantothenate:L-cysteine ligase, EC 6.3.2.5
   D-4'-Phosphopantothenate + ATP + L-Cysteine → N-((R)-4-Phosphopantothenoyl)-L-cysteine + AMP + H+ + Diphosphate  (cytosol)
   Genes: WP_046453398.1
Subsystem: CoA Biosynthesis

1. Raffinose hydrolyzing enzyme, EC 3.2.1.26
   H2O + Raffinose → D-Fructose + Melibiose  (cytosol)
   Genes: WP_046453314.1
Subsystem: Raffinose Metabolism

1. Sulfate adenylyltransferase, EC 2.7.7.4
   ATP + H+ + Sulfate → Adenosine 5'-phosphosulfate + Diphosphate  (cytosol)
   Genes: WP_046453567.1 and WP_046453568.1
Subsystem: Nucleotides

1. SHCHCS
   Isochorismate + Succinic semialdehyde → 2-Succinyl-6-hydroxy-2,4-cyclohexadiene-1-carboxylate + Pyruvate  (cytosol)
   Genes: WP_035106487.1
2. SHCHF2
   Fe2+ + Sirohydrochlorin 2 → 2 H+ + Siroheme  (cytosol)
   Genes: WP_052097796.1
Subsystem: Cofactor Metabolism

1. Sucrose phosphate synthase, EC 2.4.1.14
   D-Fructose 6-phosphate + UDPglucose → H+ + Sucrose 6-phosphate + UDP  (cytosol)
Subsystem: Glycogen and sucrose metabolism

1. Serine-pyruvate aminotransferase, EC 2.6.1.51
   Pyruvate + L-Serine ⇌ L-Alanine + Hydroxypyruvate  (cytosol)
Subsystem: Alanine, aspartate and glutamate metabolism

1. Succinyl-coA reductase (NADPH), EC 1.2.1.76
   H+ + NADPH + Succinyl-CoA ⇌ CoA + NADP+ + Succinic semialdehyde  (cytosol)
   Genes: WP_035106156.1
Subsystem: Oxidoreduction of electron transfer metabolites

1. Succinate:fumarate antiporter
   Succinate [cytosol] + Fumarate [extracellular space] ⇌ Fumarate [cytosol] + Succinate [extracellular space]
   Genes: WP_046453373.1
Subsystem: FUM transport

1. DTDP-4-dehydrorhamnose reductase, EC 1.1.1.133
   DTDP-L-rhamnose + NADP+ ⇌ DTDP-4-dehydro-6-deoxy-L-mannose + H+ + NADPH  (cytosol)
   Genes: WP_035107268.1
Subsystem: Lipopolysaccharide biosynthesis

1. Hydrogen peroxide reductase (thioredoxin), EC 1.11.1.16
   Hydrogen peroxide + Reduced thioredoxin → 2 H2O + Oxidized thioredoxin  (cytosol)
   Genes: WP_035105951.1 and WP_035106126.1
Subsystem: Cofactor and Prosthetic Group Metabolism

1. Thiaminase, EC 3.5.99.2
   H2O + Thiamin → 4-Amino-5-hydroxymethyl-2-methylpyrimidine + 4-Methyl-5-(2-hydroxyethyl)-thiazole + H+  (cytosol)
Subsystem: Thiamine metabolism

1. Tryptophan transaminase, EC 2.6.1.27
   2-Oxoglutarate + L-Tryptophan ⇌ L-Glutamate + Indolepyruvate  (cytosol)
   Genes: WP_035106352.1 or WP_035106513.1
Subsystem: Tryptophan metabolism

1. UDP-N-acetyl-D-glucosamine 2-epimerase (Hydrolysis), EC 5.1.3.7
   H2O + UDP-N-acetyl-D-glucosamine → N-Acetyl-D-mannosamine + H+ + UDP  (cytosol)
   Genes: WP_035105387.1
Subsystem: Aminosugar metabolism